Loxapine Dopamine Antagonist Action Pathway (SMP0126481, PW128080)

Organism: Homo sapiens
Category: Metabolite Pathway / Drug Action

Reactions among these elements
1. L-Tyrosine => L-Dopa; catalyst: Tyrosine 3-monooxygenase (TH)
2. L-Dopa => Dopamine + Carbon dioxide; catalyst: Aromatic-L-amino-acid decarboxylase (DDC)

Proteins
D(2) dopamine receptor (DRD2, P14416); Voltage-dependent P/Q-type calcium channel subunit alpha-1A (CACNA1A, O00555); Voltage-dependent L-type calcium channel subunit beta-1 (CACNB1, Q02641); Voltage-dependent calcium channel subunit alpha-2/delta-2 (CACNA2D2, Q9NY47); Sodium-dependent dopamine transporter (SLC6A3, Q01959); Synaptic vesicular amine transporter (SLC18A2, Q05940); Aromatic-L-amino-acid decarboxylase (DDC, P20711); Tyrosine 3-monooxygenase (TH, P07101); Guanine nucleotide-binding protein G(s) subunit alpha isoforms short (GNAS, P63092)

Compounds and other labels in the diagram
Calcium; Carbon dioxide; Dihydrobiopterin; Dopamine; Guanosine diphosphate; L-Dopa; L-Tyrosine; Loxapine; Oxygen; Pyridoxal 5'-phosphate; Sodium; Tetrahydrobiopterin; Water

Summary
Loxapine belongs to the class of first generation antipsychotics, a dibenzoxazepine compound in the subclass of tricyclic antipsychotic agents. Loxapine is a dopamine antagonist and serotonin 5-HT2 blocker.

References
PMID 29126136, PMID 2590185, PMID 1612608, PMID 1540578, PMID 2887169, PMID 2882428, PMID 2888085, PMID 11176968, PMID 10049321, PMID 8898206, PMID 1385409, PMID 1309651, PMID 7916667, PMID 9880589, PMID 10766861, PMID 10762351, PMID 1359373, PMID 1406597, PMID 8302271, PMID 8095030, PMID 8245983, PMID 7905859, PMID 3093273, PMID 3131741